Glutathione biosynthesis in Listeria kieliensis

Class: Sulfur metabolism. Proteins placed by automatic annotation (unreviewed entries).

Sub-pathway: glutathione from L-cysteine and L-glutamate
Step 1 of 2: glutamate--cysteine ligase (EC 6.3.2.2); glutathione synthase (EC 6.3.2.3). Genes: gshAB (UR08_10105, A0A3D8TTW1)
  L-cysteine + L-glutamate + ATP = gamma-L-glutamyl-L-cysteine + ADP + phosphate + H(+) [RHEA:13285]
  gamma-L-glutamyl-L-cysteine + glycine + ATP = glutathione + ADP + phosphate + H(+) [RHEA:13557]
